Organism: Rhizorhabdus dicambivorans. Proteins placed by automatic annotation (unreviewed entries).

Member: glucosamine-1-phosphate N-acetyltransferase (EC 2.3.1.157); UDP-N-acetylglucosamine diphosphorylase (EC 2.7.7.23). Genes: glmU (COO09_00015, A0A2A4G2T2)
  alpha-D-glucosamine 1-phosphate + acetyl-CoA = N-acetyl-alpha-D-glucosamine 1-phosphate + CoA + H(+) [RHEA:13725]
  N-acetyl-alpha-D-glucosamine 1-phosphate + UTP + H(+) = UDP-N-acetyl-alpha-D-glucosamine + diphosphate [RHEA:13509]

Pathway: LPS lipid A biosynthesis (bacterial outer membrane biogenesis) in Rhizorhabdus dicambivorans.
